Organism: Secundilactobacillus paracollinoides. Proteins placed by automatic annotation (unreviewed entries).

Sub-pathway: L-glutamate 5-semialdehyde from L-glutamate
Step 1 of 2: glutamate 5-kinase (EC 2.7.2.11). Genes: proB (AYR63_05365, A0A1B2IX72)
  L-glutamate + ATP = L-glutamyl 5-phosphate + ADP [RHEA:14877]
Step 2 of 2: glutamate-5-semialdehyde dehydrogenase (EC 1.2.1.41). Genes: proA (AYR63_05370, A0A1B2IX62)
  L-glutamate 5-semialdehyde + phosphate + NADP(+) = L-glutamyl 5-phosphate + NADPH + H(+) [RHEA:19541]

Sub-pathway: L-proline from L-glutamate 5-semialdehyde
Step 1 of 1: pyrroline-5-carboxylate reductase (EC 1.5.1.2). Genes: proC (AYR63_00385, A0A1B2IUM7)
  L-proline + NADP(+) = (S)-1-pyrroline-5-carboxylate + NADPH + 2 H(+) [RHEA:14109]
  L-proline + NAD(+) = (S)-1-pyrroline-5-carboxylate + NADH + 2 H(+) [RHEA:14105]

Pathway: L-proline biosynthesis (amino-acid biosynthesis) in Secundilactobacillus paracollinoides.
